One subsystem of EMBL GEMs Treponema porcinum ATCC BAA 908, a genome-scale metabolic model of Treponema porcinum ATCC BAA 908: 3 reactions and 4 genes.
The model file names no subsystems; reactions are grouped by the subsystem or pathway that their identifiers have in BiGG, VMH, KEGG or MetaCyc, so a group may be only a fragment of its pathway.

- H2O + Diphosphate => H+ + 2 Phosphate in the cytosol. Inorganic diphosphatase (EC 3.6.1.1), encoded by B5D55_RS01505 or B5D55_RS01830 or mazG.
- H2O + Inorganic triphosphate => H+ + Phosphate + Diphosphate in the cytosol. Inorganic triphosphatase (EC 3.6.1.25), encoded by B5D55_RS01505 or B5D55_RS01830.
- ATP + Oxaloacetate => ADP + CO2 + Phosphoenolpyruvate in the cytosol. Phosphoenolpyruvate carboxykinase (EC 4.1.1.49), encoded by WP_078932331.1.

Subsystem: Anaplerotic Reactions